UDP-N-acetyl-alpha-D-glucosamine biosynthesis in Chloebia gouldiae

Class: Nucleotide-sugar biosynthesis. Proteins placed by automatic annotation (unreviewed entries).

Sub-pathway: N-acetyl-alpha-D-glucosamine 1-phosphate from alpha-D-glucosamine 6-phosphate (route I)
Step 1 of 2: glucosamine-phosphate N-acetyltransferase (EC 2.3.1.4). Genes: DV515_00010934 (A0A3L8S7M8)
  D-glucosamine 6-phosphate + acetyl-CoA = N-acetyl-D-glucosamine 6-phosphate + CoA + H(+) [RHEA:10292]
Step 2 of 2: phosphoacetylglucosamine mutase (EC 5.4.2.3). Genes: DV515_00000849 (A0A3L8T5X8)
  N-acetyl-alpha-D-glucosamine 1-phosphate = N-acetyl-D-glucosamine 6-phosphate [RHEA:23804]

Sub-pathway: alpha-D-glucosamine 6-phosphate from D-fructose 6-phosphate
Step 1 of 1: glutamine--fructose-6-phosphate transaminase (isomerizing) (EC 2.6.1.16). Genes: DV515_00006895 (A0A3L8SJA0)
  D-fructose 6-phosphate + L-glutamine = D-glucosamine 6-phosphate + L-glutamate [RHEA:13237]
